MapMan bin: Vesicle trafficking > endocytic trafficking > ESCRT-mediated sorting > VPS4-VTA1 ESCRT-disassembly complex > ATPase component VPS4/SKD1
Species: Carica papaya
Database: MapMan bin assignment (PLAZA 5.0)
Identifier: 22.4.1.4.1
Parent bin: Vesicle trafficking > endocytic trafficking > ESCRT-mediated sorting > VPS4-VTA1 ESCRT-disassembly complex

Genes assigned to this bin (1):
- Cpa.g.sc32.109
